A KEGG organism pathway
Organism: Paraburkholderia atlantica CCGE1002 (Prokaryotes > Bacteria > Betaproteobacteria > Paraburkholderia)
Genes are placed on KEGG's reference pathway by orthology. The organism may not use every step.

Reactions
- trans,trans-Farnesyl diphosphate => Presqualene diphosphate. 2 trans,trans-Farnesyl diphosphate <=> Diphosphate + Presqualene diphosphate (R00702, EC 2.5.1.21). Catalysed by farnesyl-diphosphate farnesyltransferase: BC1002_4739.
- Presqualene diphosphate => Squalene. Presqualene diphosphate + NADPH + H+ <=> Diphosphate + Squalene + NADP+ (R02872, EC 2.5.1.21). Catalysed by farnesyl-diphosphate farnesyltransferase: BC1002_4739.
- Squalene <=> Diploptene (R07322, EC 5.4.99.17). Catalysed by squalene-hopene/tetraprenyl-beta-curcumene cyclase: BC1002_5086.
- Squalene => Diplopterol. Squalene + H2O <=> Diplopterol (R07323, EC 4.2.1.129). Catalysed by squalene-hopene/tetraprenyl-beta-curcumene cyclase: BC1002_5086.

Name of this pathway: Sesquiterpenoid and triterpenoid biosynthesis - Paraburkholderia atlantica CCGE1002
KEGG pathway bge00909
Class: Metabolism > Metabolism of terpenoids and polyketides
